# Two-component system - Chryseobacterium taihuense
KEGG pathway ctai02020
Organism: Chryseobacterium taihuense (Prokaryotes > Bacteria > Bacteroidota > Chryseobacterium)
The steps and any description are KEGG's general ones. This genome's genes are matched to them by orthology.
Only part of this genome's gene assignments is listed here.
Class: Environmental Information Processing > Signal transduction

Interactions and regulation (reference wiring, genes placed by orthology):
  Key: -> activation, -| inhibition, => induced expression, =| repressed expression, --- binding, -+- dissociation, ..> indirect effect, -/- lost interaction, ... state change.
  Orthophosphate is linked to yycG_3/senX3 (relation type not given)
  yycG_3/senX3 -> yycF_2 (phosphorylation)
  Potassium cation -> kdpD
  vraR_1 => vraR_1

Genes:
  ccoP2 (NCTC12078_01850): cytochrome c oxidase cbb3-type subunit III [K00406]
  ccoP (NCTC12078_01967): cytochrome c oxidase cbb3-type subunit III [K00406]
  cydA (NCTC12078_00199): Cytochrome d ubiquinol oxidase subunit 1 [K00425; EC 7.1.1.7]
  cydB (NCTC12078_00198): Cytochrome d ubiquinol oxidase subunit 2 [K00426; EC 7.1.1.7]
  cheR (NCTC12078_00337): Chemotaxis protein methyltransferase [K00575; EC 2.1.1.80]
  thlA (NCTC12078_00795): Acetyl-CoA acetyltransferase [K00626; EC 2.3.1.9]
  NCTC12078_01138: Endoglucanase C307 precursor [K01179; EC 3.2.1.4]
  NCTC12078_00324: potassium-transporting ATPase subunit A [K01546]
  kdpB (NCTC12078_00325): Potassium-transporting ATPase B chain [K01547; EC 7.2.2.6]
  wecB (NCTC12078_00923): UDP-N-acetylglucosamine 2-epimerase [K01791; EC 5.1.3.14]
  glnA (NCTC12078_02496): Glutamine synthetase [K01915; EC 6.3.1.2]
  NCTC12078_01321: polysaccharide export protein Wza [K01991]
  dnaA (NCTC12078_00001): chromosomal replication initiator protein [K02313]
  cheB (NCTC12078_00338): Chemotaxis response regulator protein-glutamate methylesterase [K03412; EC 3.1.1.61, 3.5.1.44]
  mucD (NCTC12078_01821): Probable periplasmic serine endoprotease DegP-like precursor [K04771; EC 3.4.21.107]
  hiuH (NCTC12078_02423): 5-hydroxyisourate hydrolase precursor [K07127; EC 3.5.2.17]
  yycG_3 (NCTC12078_01584): Sensor histidine kinase YycG [K07636; EC 2.7.13.3]
  senX3 (NCTC12078_01995): Signal-transduction histidine kinase senX3 [K07636; EC 2.7.13.3]
  kdpD (NCTC12078_00328): Sensor protein KdpD [K07646; EC 2.7.13.3]
  yycG_1 (NCTC12078_00322): Sensor histidine kinase YycG [K07652; EC 2.7.13.3]
  yycF_2 (NCTC12078_03462): two-component system, OmpR family, alkaline phosphatase synthesis response regulator PhoP [K07658]
  desK (NCTC12078_01762): Sensor histidine kinase desK [K07778; EC 2.7.13.3]
  cyt (NCTC12078_00930): cytochrome c [K08738]
  dctA_1 (NCTC12078_00996): aerobic C4-dicarboxylate transport protein [K11103]
  cph1_1 (NCTC12078_00061): Phytochrome-like protein cph1 [K11354; EC 2.7.13.3]
  cph1_2 (NCTC12078_03011): Phytochrome-like protein cph1 [K11354; EC 2.7.13.3]
  vraR_1 (NCTC12078_01765): two-component system, NarL family, response regulator LiaR [K11618]
  tolC_1 (NCTC12078_00249): Outer membrane protein tolC precursor [K12340]
  NCTC12078_01849: putative bifunctional cbb3-type cytochrome c oxidase subunit I\/II [K15862; EC 7.1.1.9]
  NCTC12078_01965: putative bifunctional cbb3-type cytochrome c oxidase subunit I\/II [K15862; EC 7.1.1.9]
  ptk (NCTC12078_00924): Tyrosine-protein kinase ptk [K16692; EC 2.7.10.3]
  wzc_1 (NCTC12078_01256): Tyrosine-protein kinase wzc [K16692; EC 2.7.10.3]
  wzc_2 (NCTC12078_01320): Tyrosine-protein kinase wzc [K16692; EC 2.7.10.3]
  NCTC12078_02356: Lantibiotic dehydratase, C terminus [K20483; EC 3.13.2.4]
  yfkJ (NCTC12078_00002): Low molecular weight protein-tyrosine-phosphatase yfkJ [K25307; EC 3.1.3.48]
